Pyrimidine salvage in Wolbachia wRi

Genome GCF_000022285.1 (Alphaproteobacteria); 2 of 11 orthologous groups present.

- NrdB, Ribonucleotide reductase beta subunit (COG0208; EC 1.17.4.1): WRI_RS00985 (WP_006280119.1, 329 aa)
- NrdA, Ribonucleotide reductase alpha subunit (COG0209; EC 1.17.4.1): WRI_RS00900 (WP_006280151.1, 594 aa)
Not found in this genome: Cdd (COG0295), SsnA (COG0402), Upp (COG0035), PyrR (COG2065), Udk (COG0572), DeoA (COG0213), Tdk (COG1435), Udp (COG2820), URH1 (COG1957)
